Organism: Venturia inaequalis. Proteins placed by automatic annotation (unreviewed entries).

Other members. Genes: EG327_001785 (A0A8H3VPB9)

Pathway: ergosterol biosynthesis (steroid metabolism) in Venturia inaequalis.
